Arginine and proline metabolism in Flavobacterium degerlachei DSM 15718
Subsystem of EMBL GEMs Flavobacterium degerlachei DSM 15718, a genome-scale metabolic model of Flavobacterium degerlachei DSM 15718. It holds 25 reactions and 19 genes.
The model file names no subsystems; reactions are grouped by the subsystem or pathway that their identifiers have in BiGG, VMH, KEGG or MetaCyc, so a group may be only a fragment of its pathway.

- N2-Acetyl-L-ornithine + H2O → Acetate + Ornithine in the cytosol. Acetylornithine deacetylase (EC 3.5.1.16), encoded by WP_091434906.1.
- Carbamoyl phosphate + Ornithine ⇌ L-Citrulline + H+ + Phosphate in the cytosol. Ornithine carbamoyltransferase (EC 2.1.3.3), encoded by WP_091434902.1.
- L-Aspartate + ATP + L-Citrulline → AMP + N(omega)-(L-Arginino)succinate + H+ + Diphosphate in the cytosol. Argininosuccinate synthase (EC 6.3.4.5), encoded by WP_091434891.1 or WP_091434908.1.
- N(omega)-(L-Arginino)succinate ⇌ L-Arginine + Fumarate in the cytosol. Argininosuccinate lyase (EC 4.3.2.1), encoded by WP_091434908.1.
- L-Arginine + H+ → Agmatine + CO2 in the cytosol. Arginine decarboxylase (EC 4.1.1.19), encoded by WP_091434658.1.
- 2-Oxoglutarate + Ornithine → L-Glutamate + L-Glutamate 5-semialdehyde in the cytosol. Ornithine transaminase (EC 2.6.1.13), encoded by WP_091432353.1.
- L-Glutamate 5-semialdehyde → 1-Pyrroline-5-carboxylate + H+ + H2O in the cytosol. L-glutamate 5-semialdehyde dehydratase (spontaneous), spontaneous (no gene).
- 1-Pyrroline-5-carboxylate + 2 H2O + Nicotinamide adenine dinucleotide → L-Glutamate + H+ + Nicotinamide adenine dinucleotide - reduced in the cytosol. 1-pyrroline-5-carboxylate dehydrogenase (EC 1.5.1.12), encoded by WP_091432833.1 or WP_091434656.1.
- Acetyl-CoA + L-Glutamate → N-Acetyl-L-glutamate + Coenzyme A + H+ in the cytosol. N-acetylglutamate synthase (EC 2.3.1.1), no gene assigned.
- N-Acetyl-L-glutamate + ATP → N-Acetyl-L-glutamyl 5-phosphate + ADP in the cytosol. Acetylglutamate kinase (EC 2.7.2.8), encoded by WP_091434904.1.
- N-Acetyl-L-glutamate 5-semialdehyde + Nicotinamide adenine dinucleotide phosphate + Phosphate ⇌ N-Acetyl-L-glutamyl 5-phosphate + H+ + Nicotinamide adenine dinucleotide phosphate - reduced in the cytosol. N-acetyl-g-glutamyl-phosphate reductase (EC 1.2.1.38), encoded by WP_091434893.1.
- N2-Acetyl-L-ornithine + 2-Oxoglutarate ⇌ N-Acetyl-L-glutamate 5-semialdehyde + L-Glutamate in the cytosol. Acetylornithine transaminase (EC 2.6.1.11), encoded by WP_091432353.1 or WP_091434895.1.
- N-Acetyl-L-glutamate 5-semialdehyde + H2O → Acetate + L-Glutamate 5-semialdehyde in the cytosol. N-acetylornithine deacetylase, encoded by WP_091434906.1.
- ATP + L-Glutamate → ADP + L-Glutamate 5-phosphate in the cytosol. Glutamate 5-kinase (EC 2.7.2.11), encoded by WP_091434899.1.
- L-Glutamate 5-phosphate + H+ + Nicotinamide adenine dinucleotide phosphate - reduced → L-Glutamate 5-semialdehyde + Nicotinamide adenine dinucleotide phosphate + Phosphate in the cytosol. Glutamate-5-semialdehyde dehydrogenase (EC 1.2.1.41), encoded by WP_091434897.1.
- 1-Pyrroline-5-carboxylate + 2 H+ + Nicotinamide adenine dinucleotide phosphate - reduced → Nicotinamide adenine dinucleotide phosphate + L-Proline in the cytosol. Pyrroline-5-carboxylate reductase (EC 1.5.1.2), encoded by WP_091428506.1.
- Flavin adenine dinucleotide oxidized + L-Proline → 1-Pyrroline-5-carboxylate + Flavin adenine dinucleotide reduced + H+ in the cytosol. Proline dehydrogenase (EC 1.5.99.8), encoded by WP_091434656.1.
- 1-Pyrroline-5-carboxylate + 2 H+ + Nicotinamide adenine dinucleotide - reduced → Nicotinamide adenine dinucleotide + L-Proline in the cytosol. Pyrroline-5-carboxylate reductase(nadh) (EC 1.5.99.8), encoded by WP_091428506.1.
- 2 ATP + L-Glutamine + H2O + Bicarbonate → 2 ADP + Carbamoyl phosphate + L-Glutamate + 2 H+ + Phosphate in the cytosol. Carbamoyl-phosphate synthase (glutamine-hydrolysing) (EC 6.3.5.5), encoded by WP_091430445.1 or WP_091433591.1 or (WP_091430445.1 and WP_091433591.1).
- 2-Oxoglutarate + Putrescine → 4-Aminobutanal + L-Glutamate in the cytosol. Putrescine Transaminase (EC 2.6.1.82), encoded by WP_091432353.1.
- 4-Aminobutanal + H2O + Nicotinamide adenine dinucleotide → 4-Aminobutanoate + 2 H+ + Nicotinamide adenine dinucleotide - reduced in the cytosol. Aminobutyraldehyde dehydrogenase (EC 1.2.1.3), encoded by WP_091430180.1.
- 4-Aminobutanoate + 2-Oxoglutarate → L-Glutamate + Succinic semialdehyde in the cytosol. 4-aminobutyrate transaminase (EC 2.6.1.19), no gene assigned.
- H+ + Nicotinamide adenine dinucleotide - reduced + Succinic semialdehyde ⇌ Gamma-hydroxybutyrate + Nicotinamide adenine dinucleotide in the cytosol. Gamma-hydroxybutyrate dehydrogenase (NADH) (EC 1.1.1.61), no gene assigned.
- H2O + Nicotinamide adenine dinucleotide + Succinic semialdehyde → 2 H+ + Nicotinamide adenine dinucleotide - reduced + Succinate in the cytosol. Succinate-semialdehyde dehydrogenase (NAD) (EC 1.2.1.24), encoded by WP_091433283.1 or WP_091434578.1.
- H2O + Nicotinamide adenine dinucleotide phosphate + Succinic semialdehyde → 2 H+ + Nicotinamide adenine dinucleotide phosphate - reduced + Succinate in the cytosol. Succinate-semialdehyde dehydrogenase (NADP) (EC 1.2.1.79), encoded by WP_091433283.1 or WP_091434578.1.

Genes: WP_091430180.1, WP_091434904.1, WP_091434906.1, WP_091432353.1, WP_091434895.1, WP_091434893.1, WP_091434658.1, WP_091434908.1, WP_091434891.1, WP_091430445.1, WP_091433591.1, WP_091434897.1, WP_091434899.1, WP_091434902.1, WP_091432833.1, WP_091434656.1, WP_091428506.1, WP_091433283.1, WP_091434578.1